L-proline degradation into L-glutamate in Bermanella marisrubri

Class: Amino-acid degradation. Proteins placed by automatic annotation (unreviewed entries).

Sub-pathway: L-glutamate from L-proline
Step 2 of 2: L-glutamate gamma-semialdehyde dehydrogenase (EC 1.2.1.88); proline dehydrogenase (EC 1.5.5.2). Genes: RED65_00350 (Q1N5B9), RED65_10669 (Q1N5U2)
  L-glutamate 5-semialdehyde + NAD(+) + H2O = L-glutamate + NADH + 2 H(+) [RHEA:30235]
  L-proline + a quinone = (S)-1-pyrroline-5-carboxylate + a quinol + H(+) [RHEA:23784]
